Glycerophospholipid metabolism in Nocardia donostiensis

Class: Membrane lipid metabolism. Proteins placed by automatic annotation (unreviewed entries).

Member: glycerol-3-phosphate dehydrogenase [NAD(P)(+)] (EC 1.1.1.94); glycerol-3-phosphate dehydrogenase (NAD(+)) (EC 1.1.1.8). Genes: gpsA (B0T46_07990, A0A1V2TIY9)
  sn-glycerol 3-phosphate + NAD(+) = dihydroxyacetone phosphate + NADH + H(+) [RHEA:11092]
  sn-glycerol 3-phosphate + NADP(+) = dihydroxyacetone phosphate + NADPH + H(+) [RHEA:11096]
